AMP biosynthesis via salvage pathway in Planobispora rosea

Class: Purine metabolism. Proteins placed by automatic annotation (unreviewed entries).

Sub-pathway: AMP from ADP
Step 1 of 1: adenylate kinase (EC 2.7.4.3). Genes: adk (Pro02_44020, A0A8J3S394)
  AMP + ATP = 2 ADP [RHEA:12973]

Sub-pathway: AMP from adenine
Step 1 of 1: adenine phosphoribosyltransferase (EC 2.4.2.7). Genes: apt (Pro02_39830, A0A8J3S2C5)
  AMP + diphosphate = 5-phospho-alpha-D-ribose 1-diphosphate + adenine [RHEA:16609]
